Aminoacyl-tRNA biosynthesis - Setaria italica (foxtail millet)
KEGG pathway sita00970
Organism: Setaria italica (foxtail millet) (Eukaryotes > Plants > Monocots > Grass family)
Genes are placed on KEGG's reference pathway by orthology. The organism may not use every step.
Class: Genetic Information Processing > Translation

Reactions:
L-Tyrosine => L-Tyrosyl-tRNA(Tyr). ATP + L-Tyrosine + tRNA(Tyr) <=> AMP + Diphosphate + L-Tyrosyl-tRNA(Tyr) (R02918, EC 6.1.1.1). Catalysed by tyrosyl-tRNA synthetase: 101758292, 101754900, 101754120, 101771335.
L-Alanine => L-Alanyl-tRNA. ATP + L-Alanine + tRNA(Ala) <=> AMP + Diphosphate + L-Alanyl-tRNA (R03038, EC 6.1.1.7). Catalysed by alanyl-tRNA synthetase: 101754965, 101761747, 101752565.
L-Arginine => L-Arginyl-tRNA(Arg). ATP + L-Arginine + tRNA(Arg) <=> AMP + Diphosphate + L-Arginyl-tRNA(Arg) (R03646, EC 6.1.1.19). Catalysed by arginyl-tRNA synthetase: 101769827.
L-Asparagine => L-Asparaginyl-tRNA(Asn). ATP + L-Asparagine + tRNA(Asn) <=> AMP + Diphosphate + L-Asparaginyl-tRNA(Asn) (R03648, EC 6.1.1.22). Catalysed by asparaginyl-tRNA synthetase: 101766469, 101767933, 101768284, 101762960.
L-Asparaginyl-tRNA(Asn) => L-Aspartyl-tRNA(Asn). L-Asparaginyl-tRNA(Asn) + L-Glutamate + Orthophosphate + ADP <=> L-Aspartyl-tRNA(Asn) + L-Glutamine + ATP + H2O (R04212, EC 6.3.5.6). Catalysed by aspartyl-tRNA(Asn)/glutamyl-tRNA(Gln) amidotransferase subunit A: 101759008; aspartyl-tRNA(Asn)/glutamyl-tRNA(Gln) amidotransferase subunit B: 101775765; aspartyl-tRNA(Asn)/glutamyl-tRNA(Gln) amidotransferase subunit C: 101768375.
L-Cysteine => L-Cysteinyl-tRNA(Cys). ATP + L-Cysteine + tRNA(Cys) <=> AMP + Diphosphate + L-Cysteinyl-tRNA(Cys) (R03650, EC 6.1.1.16). Catalysed by cysteinyl-tRNA synthetase: 101784552, 101761031.
L-Glutamine => Glutaminyl-tRNA. ATP + L-Glutamine + tRNA(Gln) <=> AMP + Diphosphate + Glutaminyl-tRNA (R03652, EC 6.1.1.18). Catalysed by glutaminyl-tRNA synthetase: 101752866, 101777544.
Glutaminyl-tRNA => L-Glutamyl-tRNA(Gln). Glutaminyl-tRNA + L-Glutamate + Orthophosphate + ADP <=> L-Glutamyl-tRNA(Gln) + L-Glutamine + ATP + H2O (R03905, EC 6.3.5.7). Catalysed by aspartyl-tRNA(Asn)/glutamyl-tRNA(Gln) amidotransferase subunit A: 101759008; aspartyl-tRNA(Asn)/glutamyl-tRNA(Gln) amidotransferase subunit B: 101775765; aspartyl-tRNA(Asn)/glutamyl-tRNA(Gln) amidotransferase subunit C: 101768375.
Glycine => Glycyl-tRNA(Gly). ATP + Glycine + tRNA(Gly) <=> AMP + Diphosphate + Glycyl-tRNA(Gly) (R03654, EC 6.1.1.14). Catalysed by glycyl-tRNA synthetase: 101758029, 101775450; glycyl-tRNA synthetase: 101762290.
L-Histidine => L-Histidyl-tRNA(His). ATP + L-Histidine + tRNA(His) <=> AMP + Diphosphate + L-Histidyl-tRNA(His) (R03655, EC 6.1.1.21). Catalysed by histidyl-tRNA synthetase: 101783293, 101776314.
L-Isoleucine => L-Isoleucyl-tRNA(Ile). ATP + L-Isoleucine + tRNA(Ile) <=> AMP + Diphosphate + L-Isoleucyl-tRNA(Ile) (R03656, EC 6.1.1.5). Catalysed by isoleucyl-tRNA synthetase: 101772872, 101755135.
L-Leucine => L-Leucyl-tRNA. ATP + L-Leucine + tRNA(Leu) <=> AMP + Diphosphate + L-Leucyl-tRNA (R03657, EC 6.1.1.4). Catalysed by leucyl-tRNA synthetase: 101773202, 101779613.
L-Lysine => L-Lysyl-tRNA. ATP + L-Lysine + tRNA(Lys) <=> AMP + Diphosphate + L-Lysyl-tRNA (R03658, EC 6.1.1.6). Catalysed by lysyl-tRNA synthetase, class II: 101774582, 101786440.
L-Methionine => L-Methionyl-tRNA. ATP + L-Methionine + tRNA(Met) <=> AMP + Diphosphate + L-Methionyl-tRNA (R03659, EC 6.1.1.10). Catalysed by methionyl-tRNA synthetase: 101754242, 101786857, 101770288, 101760006.
L-Methionyl-tRNA + 10-Formyltetrahydrofolate <=> Tetrahydrofolate + N-Formylmethionyl-tRNA (R03940, EC 2.1.2.9). Catalysed by methionyl-tRNA formyltransferase: 101765162.
L-Phenylalanine => L-Phenylalanyl-tRNA(Phe). ATP + L-Phenylalanine + tRNA(Phe) <=> AMP + Diphosphate + L-Phenylalanyl-tRNA(Phe) (R03660, EC 6.1.1.20). Catalysed by phenylalanyl-tRNA synthetase alpha chain: 101769932, 101773070; phenylalanyl-tRNA synthetase beta chain: 101774681.
L-Proline => L-Prolyl-tRNA(Pro). ATP + L-Proline + tRNA(Pro) <=> AMP + Diphosphate + L-Prolyl-tRNA(Pro) (R03661, EC 6.1.1.15). Catalysed by prolyl-tRNA synthetase: 101769315, 101758171, 101772753.
L-Serine => L-Seryl-tRNA(Ser). ATP + L-Serine + tRNA(Ser) <=> AMP + Diphosphate + L-Seryl-tRNA(Ser) (R03662, EC 6.1.1.11). Catalysed by seryl-tRNA synthetase: 101756353, 101756760, 101786421.
L-Threonine => L-Threonyl-tRNA(Thr). ATP + L-Threonine + tRNA(Thr) <=> AMP + Diphosphate + L-Threonyl-tRNA(Thr) (R03663, EC 6.1.1.3). Catalysed by threonyl-tRNA synthetase: 101764893, 101775342, 101786890.
L-Tryptophan => L-Tryptophanyl-tRNA(Trp). ATP + L-Tryptophan + tRNA(Trp) <=> AMP + Diphosphate + L-Tryptophanyl-tRNA(Trp) (R03664, EC 6.1.1.2). Catalysed by tryptophanyl-tRNA synthetase: 101761591, 101758398.
L-Valine => L-Valyl-tRNA(Val). ATP + L-Valine + tRNA(Val) <=> AMP + Diphosphate + L-Valyl-tRNA(Val) (R03665, EC 6.1.1.9). Catalysed by valyl-tRNA synthetase: 101754391, 101754962, 101786442, 101773004.
L-Aspartate => L-Aspartyl-tRNA(Asp). tRNA(Asp) + L-Aspartate + ATP <=> L-Aspartyl-tRNA(Asp) + Diphosphate + AMP (R05577, EC 6.1.1.12). Catalysed by aspartyl-tRNA synthetase: 101766985; aspartyl-tRNA synthetase: 101776426, 101753967, 101756362.
L-Glutamate => L-Glutamyl-tRNA(Glu). tRNA(Glu) + L-Glutamate + ATP <=> L-Glutamyl-tRNA(Glu) + Diphosphate + AMP (R05578, EC 6.1.1.17). Catalysed by glutamyl-tRNA synthetase: 101784608, 101767242, 101781558, 101763548.
L-Serine => L-Seryl-tRNA(Sec). ATP + L-Serine + tRNA(Sec) <=> AMP + Diphosphate + L-Seryl-tRNA(Sec) (R08218, EC 6.1.1.11). Catalysed by seryl-tRNA synthetase: 101756353, 101756760, 101786421.

Other genes on the map:
trnA-UGC (19526840): tRNA-Ala [K14218]
trnA-UGC (19526864): tRNA-Ala [K14218]
trnR-UCU (19526777): tRNA-Arg [K14219]
trnR-ACG (19526844): tRNA-Arg [K14219]
trnR-ACG (19526860): tRNA-Arg [K14219]
trnN-GUU (19526845): tRNA-Asn [K14220]
trnN-GUU (19526859): tRNA-Asn [K14220]
trnD-GUC (19526765): tRNA-Asp [K14221]
trnC-GCA (19526768): tRNA-Cys [K14222]
trnQ-UUG (19526749): tRNA-Gln [K14223]
trnE-UUC (19526763): tRNA-Glu [K14224]
trnG-UCC (19526760): tRNA-Gly [K14225]
trnH-GUG (19526746): tRNA-His [K14226]
trnH-GUG (19526830): tRNA-His [K14226]
trnI-GAU (19526839): tRNA-Ile [K14227]
trnI-GAU (19526865): tRNA-Ile [K14227]
trnL-UAA (19526786): tRNA-Leu [K14228]
trnL-CAA (19526834): tRNA-Leu [K14228]
trnL-CAA (19526870): tRNA-Leu [K14228]
trnL-UAG (19526849): tRNA-Leu [K14228]
trnK-UUU (19526751): tRNA-Lys [K14229]
trnM-CAU (19526792): tRNA-Met [K14230]
trnfM-CAU (19526761): tRNA-Met [K14230]
trnI-CAU (19526833): tRNA-Ile [K14230]
trnI-CAU (19526871): tRNA-Ile [K14230]
trnF-GAA (19526787): tRNA-Phe [K14231]
trnP-UGG (19526807): tRNA-Pro [K14232]
trnS-UGA (19526758): tRNA-Ser [K14233]
trnS-GCU (19526755): tRNA-Ser [K14233]
trnS-GGA (19526783): tRNA-Ser [K14233]
trnT-GGU (19526762): tRNA-Thr [K14234]
trnT-UGU (19526785): tRNA-Thr [K14234]
trnW-CCA (19526806): tRNA-Trp [K14235]
trnY-GUA (19526764): tRNA-Tyr [K14236]
trnV-GAC (19526837): tRNA-Val [K14237]
trnV-GAC (19526867): tRNA-Val [K14237]
trnV-UAC (19526791): tRNA-Val [K14237]
